MapMan bin: Protein modification > phosphorylation > TKL protein kinase superfamily > receptor-like protein kinase (RLCK-XII)
Species: Medicago truncatula
Database: MapMan bin assignment (PLAZA 5.0)
Identifier: 18.4.1.42
Parent bin: Protein modification > phosphorylation > TKL protein kinase superfamily

Genes assigned to this bin (8):
Medtr2g097860, Medtr4g020070, Medtr4g065003, Medtr4g098740, Medtr5g098970, Medtr7g077150, Medtr8g031030, Medtr8g098370
